Organism: Homo sapiens
Evidence: text mining, prediction, high-throughput screens or automatic expansion of pathway diagrams; not curated as such by hand

Text-mined or predicted regulation:
Transcription factors without a cited paper, each regulates transcription of [this gene product]: ARID2, BATF, CREM, ETV4, GRHL2, NFYB, SPIB, TBX21 [ReMap, DoRothEA confidence D]; CEBPA, CTCF, E2F4, EGR1, ESR1, ETS1, FOS, FOXA1, GATA3, HNF4A, MITF, SOX2, TFAP2C [PAZAR, DoRothEA confidence D]; JUN, TFAP2A [RegNetwork, TRED, DoRothEA confidence D]; RUNX1 [HOCOMOCO, PAZAR, DoRothEA confidence C]; SPI1 [ENCODE-proximal, PAZAR, DoRothEA confidence D]; STAT1 [PAZAR, ReMap, DoRothEA confidence B]

Target: GM2A
Identifier: P17900
Protein name: Ganglioside GM2 activator